Arginine and proline metabolism - Dietzia sp. JS16-p6b
KEGG pathway diz00330
Organism: Dietzia sp. JS16-p6b (Prokaryotes > Bacteria > Actinomycetota > Dietzia)
Projected from a reference pathway through KEGG orthologs, so not all of it need apply to this organism.
Class: Metabolism > Amino acid metabolism

[Proline biosynthesis, glutamate => proline (module M00015, complete in this genome)]
1) L-Glutamate => L-Glutamyl 5-phosphate. ATP + L-Glutamate <=> ADP + L-Glutamyl 5-phosphate (R00239, EC 2.7.2.11). Catalysed by glutamate 5-kinase: CT688_05580.
2) L-Glutamyl 5-phosphate => L-Glutamate 5-semialdehyde. L-Glutamate 5-semialdehyde + Orthophosphate + NADP+ <=> L-Glutamyl 5-phosphate + NADPH + H+ (R03313, EC 1.2.1.41). Catalysed by glutamate-5-semialdehyde dehydrogenase: CT688_05665.
3) L-Glutamate 5-semialdehyde <=> (S)-1-Pyrroline-5-carboxylate. L-Glutamate 5-semialdehyde <=> (S)-1-Pyrroline-5-carboxylate + H2O (R03314). Non-enzymatic.
4) (S)-1-Pyrroline-5-carboxylate <=> L-Proline. L-Proline + NADP+ <=> (S)-1-Pyrroline-5-carboxylate + NADPH + H+ (R01251, EC 1.5.1.2). Catalysed by pyrroline-5-carboxylate reductase: proC (CT688_13665).

[GABA biosynthesis, eukaryotes, putrescine => GABA (module M00135, partly present)]
1) Putrescine => N-Acetylputrescine. Reaction R01156. No gene is listed for this step.
2) N-Acetylputrescine => N4-Acetylaminobutanal. N-Acetylputrescine + H2O + Oxygen <=> N4-Acetylaminobutanal + Ammonia + Hydrogen peroxide (R04025, EC 1.4.3.4). Catalysed by monoamine oxidase: CT688_12630, CT688_10600.
3) N4-Acetylaminobutanal => 4-Acetamidobutanoate. N4-Acetylaminobutanal + NAD+ + H2O <=> 4-Acetamidobutanoate + NADH + H+ (R05050, EC 1.2.1.3). Catalysed by aldehyde dehydrogenase (NAD+): CT688_12075, CT688_04800, CT688_14905.
4) 4-Acetamidobutanoate => 4-Aminobutanoate. Reaction R01987. No gene is listed for this step.

[Further reactions]
  (S)-1-Pyrroline-5-carboxylate <=> L-Proline. L-Proline + NAD+ <=> (S)-1-Pyrroline-5-carboxylate + NADH + H+ (R01248, EC 1.5.1.2). Catalysed by pyrroline-5-carboxylate reductase: proC.
  4-Guanidinobutanamide => 4-Guanidinobutanoate. 4-Guanidinobutanamide + H2O <=> 4-Guanidinobutanoate + Ammonia (R03180, EC 3.5.1.4). Catalysed by amidase: CT688_11420, CT688_02780, CT688_13385, CT688_07745.
  4-Aminobutyraldehyde => 4-Aminobutanoate. 4-Aminobutyraldehyde + NADP+ + H2O <=> 4-Aminobutanoate + NADPH + H+ (R01986, EC 1.2.1.3). Catalysed by aldehyde dehydrogenase (NAD+): CT688_12075, CT688_04800, CT688_14905.
  4-Aminobutyraldehyde => 4-Aminobutanoate. 4-Aminobutyraldehyde + NAD+ + H2O <=> 4-Aminobutanoate + NADH + H+ (R02549, EC 1.2.1.3). Catalysed by aldehyde dehydrogenase (NAD+): CT688_12075, CT688_04800, CT688_14905.
  Creatinine <=> Creatine. Creatinine + H2O <=> Creatine (R01884, EC 3.5.2.10). Catalysed by creatinine amidohydrolase: CT688_12785.
  Creatinine => N-Methylhydantoin. Creatinine + H2O <=> N-Methylhydantoin + Ammonia (R02922, EC 3.5.4.21). Catalysed by cytosine/creatinine deaminase: CT688_12810.
  L-1-Pyrroline-3-hydroxy-5-carboxylate => Hydroxyproline. Hydroxyproline + NAD+ <=> L-1-Pyrroline-3-hydroxy-5-carboxylate + NADH + H+ (R03291, EC 1.5.1.2). Catalysed by pyrroline-5-carboxylate reductase: proC.
  L-1-Pyrroline-3-hydroxy-5-carboxylate => Hydroxyproline. Hydroxyproline + NADP+ <=> L-1-Pyrroline-3-hydroxy-5-carboxylate + NADPH + H+ (R03293, EC 1.5.1.2). Catalysed by pyrroline-5-carboxylate reductase: proC.
  Peptide => L-Proline. Peptide + H2O <=> L-Proline + Peptide (R00135, EC 3.4.11.5). Catalysed by proline iminopeptidase: pip (CT688_06110).

[Modules complete in this genome]
  Proline biosynthesis, glutamate => proline (M00015)
